Organism: Magnolia biondii
Source: MapMan bin assignment (PLAZA 5.0)

Genes assigned to this bin (1):
- MBI02_g13018_MAGBIO

MapMan bin: External stimuli response > pathogen > pattern-triggered immunity (PTI) network > bacterial elicitor response > FLS2-BAK1 flagellin receptor complex > co-receptor kinase component (BAK1)
Identifier: 26.9.1.1.1.2
Parent bin: External stimuli response > pathogen > pattern-triggered immunity (PTI) network > bacterial elicitor response > FLS2-BAK1 flagellin receptor complex
